Pathway: Glyoxylate and dicarboxylate metabolism - Megamonas funiformis
KEGG pathway mfun00630
Organism: Megamonas funiformis (Prokaryotes > Bacteria > other Bacillota > Megamonas)
Derived from the reference map by orthology, which does not show that the pathway is active here.
Class: Metabolism > Carbohydrate metabolism

Glyoxylate cycle (module M00012, partly present):
Step 1: Acetyl-CoA + Oxaloacetate <=> Citrate. Citrate + CoA <=> Acetyl-CoA + H2O + Oxaloacetate (R00351, EC 2.3.3.1). Catalysed by citrate synthase: GXM21_00695.
Step 2: Citrate <=> cis-Aconitate. Citrate <=> cis-Aconitate + H2O (R01325, EC 4.2.1.3). Catalysed by aconitate hydratase: GXM21_00700.
Step 3: cis-Aconitate <=> Isocitrate. Isocitrate <=> cis-Aconitate + H2O (R01900, EC 4.2.1.3). Catalysed by aconitate hydratase: GXM21_00700.
Step 4: Isocitrate => Glyoxylate. Reaction R00479. No gene is listed for this step.
Step 5: Acetyl-CoA + Glyoxylate => (S)-Malate. Reaction R00472 or R00473 then R10612. No gene is listed for this step.
Step 6: (S)-Malate <=> Oxaloacetate. (S)-Malate + NAD+ <=> Oxaloacetate + NADH + H+ (R00342, EC 1.1.1.37). Catalysed by malate dehydrogenase: GXM21_02480.

Propanoyl-CoA metabolism, propanoyl-CoA => succinyl-CoA (module M00741, partly present):
Step 1: Propanoyl-CoA => (S)-Methylmalonyl-CoA. Reaction R01859. No gene is listed for this step.
Step 2: (S)-Methylmalonyl-CoA => (R)-Methylmalonyl-CoA. (R)-Methylmalonyl-CoA <=> (S)-Methylmalonyl-CoA (R02765, EC 5.1.99.1). Catalysed by methylmalonyl-CoA/ethylmalonyl-CoA epimerase: mce (GXM21_09815).
Step 3: (R)-Methylmalonyl-CoA <=> Succinyl-CoA (R00833, EC 5.4.99.2). Catalysed by methylmalonyl-CoA mutase: GXM21_04390, scpA (GXM21_04395); methylmalonyl-CoA mutase, N-terminal domain: GXM21_09830; methylmalonyl-CoA mutase, C-terminal domain: GXM21_09825.

Further reactions:
- (2S)-Ethylmalonyl-CoA <=> (2R)-Ethylmalonyl-CoA (R09979, EC 5.1.99.1). Catalysed by methylmalonyl-CoA/ethylmalonyl-CoA epimerase: mce.
- 2-Phosphoglycolate => Glycolate. 2-Phosphoglycolate + H2O <=> Glycolate + Orthophosphate (R01334, EC 3.1.3.18). Catalysed by phosphoglycolate phosphatase: GXM21_07145, GXM21_10075, GXM21_10860, GXM21_11825, GXM21_12400.
- Glycine => L-Serine. 5,10-Methylenetetrahydrofolate + Glycine + H2O <=> Tetrahydrofolate + L-Serine (R00945, EC 2.1.2.1). Catalysed by glycine hydroxymethyltransferase: GXM21_04995, GXM21_09645, GXM21_00810.
- Glycine => Ammonia. Glycine + Tetrahydrofolate + NAD+ <=> 5,10-Methylenetetrahydrofolate + Ammonia + CO2 + NADH + H+ (R01221, EC 1.4.1.27). Catalysed by glycine cleavage system P protein (glycine dehydrogenase) subunit 1: GXM21_00825; glycine cleavage system P protein (glycine dehydrogenase) subunit 2: GXM21_00830; dihydrolipoyl dehydrogenase: lpdA (GXM21_00845); glycine cleavage system T protein (aminomethyltransferase): gcvT (GXM21_00815); glycine cleavage system H protein: gcvH (GXM21_00820).
- L-Glutamate => L-Glutamine. ATP + L-Glutamate + Ammonia <=> ADP + Orthophosphate + L-Glutamine (R00253, EC 6.3.1.2). Catalysed by glutamine synthetase: GXM21_05270.
- D-Glycerate => 2-Phospho-D-glycerate. D-Glycerate + ATP <=> 2-Phospho-D-glycerate + ADP (R08572, EC 2.7.1.165). Catalysed by glycerate 2-kinase: GXM21_01050.
- 4-Hydroxy-2-oxoglutarate <=> Pyruvate + Glyoxylate (R00470, EC 4.1.3.42). Catalysed by 2-dehydro-3-deoxyphosphogluconate aldolase / (4S)-4-hydroxy-2-oxoglutarate aldolase: GXM21_01795.
- Ethylene glycol <=> Glycolaldehyde. Ethylene glycol + NAD+ <=> Glycolaldehyde + NADH + H+ (R01781, EC 1.1.1.77). Catalysed by lactaldehyde reductase: fucO (GXM21_01235).

Modules complete in this genome:
- Glycine cleavage system (M00621)
